One subsystem of Path2Models BMID000000141934, a genome-scale metabolic model of Candida tropicalis (strain ATCC MYA-3404 / T1): 1 reaction and 1 gene.
The model assigns no subsystems; reactions are grouped by the KEGG pathway of their KEGG reaction, so a group may be only a fragment of its pathway. Arrows are two-way because the pipeline did not curate directions.

- H(+) + malonyl-CoA(5-) + ADP + phosphate <-> acetyl-CoA(4-) + ATP + bicarbonate in the intracellular. Acetyl-CoA:carbon-dioxide ligase (ADP-forming) (EC 6.4.1.2), encoded by ACC1 [CTRG_01007]. KEGG R00742.

Subsystem: Tetracycline biosynthesis